# Terpenoid backbone biosynthesis - Etheostoma spectabile (orangethroat darter)
KEGG pathway esp00900
Organism: Etheostoma spectabile (orangethroat darter) (Eukaryotes > Animals > Fishes > other Teleostei)
Genes are placed on KEGG's reference pathway by orthology. The organism may not use every step.
Class: Metabolism > Metabolism of terpenoids and polyketides

C10-C20 isoprenoid biosynthesis, non-plant eukaryotes (module M00367, complete in this genome)
(1) Dimethylallyl diphosphate + Isopentenyl diphosphate => Geranyl diphosphate. Dimethylallyl diphosphate + Isopentenyl diphosphate <=> Diphosphate + Geranyl diphosphate (R01658, EC 2.5.1.1). Catalysed by farnesyl diphosphate synthase: fdps (116691357); geranylgeranyl diphosphate synthase, type III: ggps1 (116704929).
(2) Geranyl diphosphate + Isopentenyl diphosphate => trans,trans-Farnesyl diphosphate. Geranyl diphosphate + Isopentenyl diphosphate <=> Diphosphate + trans,trans-Farnesyl diphosphate (R02003, EC 2.5.1.10). Catalysed by farnesyl diphosphate synthase: fdps; geranylgeranyl diphosphate synthase, type III: ggps1.
(3) trans,trans-Farnesyl diphosphate + Isopentenyl diphosphate => Geranylgeranyl diphosphate. trans,trans-Farnesyl diphosphate + Isopentenyl diphosphate <=> Diphosphate + Geranylgeranyl diphosphate (R02061, EC 2.5.1.29). Catalysed by geranylgeranyl diphosphate synthase, type III: ggps1.

C5 isoprenoid biosynthesis, mevalonate pathway (module M00095, partly present)
(1) Acetyl-CoA <=> Acetoacetyl-CoA. 2 Acetyl-CoA <=> CoA + Acetoacetyl-CoA (R00238, EC 2.3.1.9). Catalysed by acetyl-CoA C-acetyltransferase: acat1 (116701060), acat2 (116705848).
(2) Acetoacetyl-CoA + Acetyl-CoA => (S)-3-Hydroxy-3-methylglutaryl-CoA. Reaction R01978. No gene is listed for this step.
(3) (S)-3-Hydroxy-3-methylglutaryl-CoA => (R)-Mevalonate. (R)-Mevalonate + CoA + 2 NADP+ <=> (S)-3-Hydroxy-3-methylglutaryl-CoA + 2 NADPH + 2 H+ (R02082, EC 1.1.1.34). Catalysed by hydroxymethylglutaryl-CoA reductase (NADPH): 116689589, 116703914.
(4) (R)-Mevalonate => (R)-5-Phosphomevalonate. ATP + (R)-Mevalonate <=> ADP + (R)-5-Phosphomevalonate (R02245, EC 2.7.1.36). Catalysed by mevalonate kinase: mvk (116689282).
(5) (R)-5-Phosphomevalonate => (R)-5-Diphosphomevalonate. Reaction R03245. No gene is listed for this step.
(6) (R)-5-Diphosphomevalonate => Isopentenyl diphosphate. ATP + (R)-5-Diphosphomevalonate <=> ADP + Orthophosphate + Isopentenyl diphosphate + CO2 (R01121, EC 4.1.1.33). Catalysed by diphosphomevalonate decarboxylase: mvda (116691771).
(7) Isopentenyl diphosphate <=> Dimethylallyl diphosphate (R01123, EC 5.3.3.2). Catalysed by isopentenyl-diphosphate Delta-isomerase: idi1 (116672317).

Further reactions
  trans,trans-Farnesyl diphosphate => ditrans,polycis-Polyprenyl diphosphate. trans,trans-Farnesyl diphosphate + n Isopentenyl diphosphate <=> ditrans,polycis-Polyprenyl diphosphate + n Diphosphate (R05556, EC 2.5.1.87). Catalysed by ditrans,polycis-polyprenyl diphosphate synthase: dhdds (116690469); dehydrodolichyl diphosphate syntase complex subunit NUS1: nus1 (116705966).
  trans,trans-Farnesyl diphosphate => all-trans-Decaprenyl diphosphate. trans,trans-Farnesyl diphosphate + 7 Isopentenyl diphosphate <=> all-trans-Decaprenyl diphosphate + 7 Diphosphate (R09249, EC 2.5.1.91). Catalysed by decaprenyl-diphosphate synthase subunit 1: pdss1 (116672448); decaprenyl-diphosphate synthase subunit 2: pdss2 (116670650).
  trans,trans-Farnesyl diphosphate => S-Farnesyl protein. trans,trans-Farnesyl diphosphate + Protein-cysteine <=> S-Farnesyl protein + Diphosphate (R09844, EC 2.5.1.58). Catalysed by protein farnesyltransferase subunit beta: fntb (116706060); protein farnesyltransferase/geranylgeranyltransferase type-1 subunit alpha: fnta (116685925).
  S-Farnesyl protein => Protein C-terminal S-farnesyl-L-cysteine. S-Farnesyl protein + H2O <=> Protein C-terminal S-farnesyl-L-cysteine + Peptide (R09845, EC 3.4.24.84). Catalysed by STE24 endopeptidase: zmpste24 (116670695); intramembrane prenyl-peptidase: 116700690, rce1a (116707199).
  Protein C-terminal S-farnesyl-L-cysteine => Protein C-terminal S-farnesyl-L-cysteine methyl ester. S-Adenosyl-L-methionine + Protein C-terminal S-farnesyl-L-cysteine <=> S-Adenosyl-L-homocysteine + Protein C-terminal S-farnesyl-L-cysteine methyl ester (R04496, EC 2.1.1.100). Catalysed by protein-S-isoprenylcysteine O-methyltransferase: icmt (116691947).
  Farnesylcysteine => 2-trans,6-trans-Farnesal. Farnesylcysteine + Oxygen + H2O <=> 2-trans,6-trans-Farnesal + L-Cysteine + Hydrogen peroxide (R09562, EC 1.8.3.5, 1.8.3.6). Catalysed by prenylcysteine oxidase / farnesylcysteine lyase: pcyox1l (116700482).

Modules complete in this genome
  C10-C20 isoprenoid biosynthesis, non-plant eukaryotes (M00367)
